Klebsiella pneumoniae KP18-29
=============================

Carbohydrate-active enzymes of this genome, by CAZy family (locus or protein name [GenBank protein]).
Taxonomy ID: 573
Lineage: cellular organisms; Bacteria; Pseudomonadati; Pseudomonadota; Gammaproteobacteria; Enterobacterales; Enterobacteriaceae; Klebsiella; complex; Klebsiella pneumoniae
Glycoside Hydrolases (GH) in 66 proteins; GlycosylTransferases (GT) in 42 proteins; Polysaccharide Lyases (PL) in 1 proteins; Carbohydrate Esterases (CE) in 4 proteins; Carbohydrate-Binding Modules (CBM) in 13 proteins

GH1 (8): EIL78_17980 [AZK56718.1]; EIL78_11835 [AZK55592.1]; EIL78_04445 [AZK54266.1]; EIL78_07260 [AZK54784.1]; EIL78_08550 [AZK55020.1]; EIL78_04945 [AZK54357.1]; EIL78_05915 [AZK54540.1]; EIL78_05825 [AZK54523.1]
GH2 (1): EIL78_13780 [AZK55949.1]
GH3 (2): EIL78_16480 [AZK56448.1]; EIL78_08590 (BglX) [AZK55027.1]
GH4 (7): EIL78_24110 [AZK57814.1]; EIL78_13345 [AZK55869.1]; EIL78_15805 [AZK56320.1]; EIL78_14985 [AZK56171.1]; EIL78_24830 [AZK57945.1]; EIL78_00490 [AZK53535.1]; EIL78_00105 [AZK53467.1]
GH5+CBM35 (1): EIL78_05820 [AZK54522.1]
GH8 (2): EIL78_01160 [AZK53654.1]; EIL78_01200 [AZK53661.1]
GH13 (3): EIL78_12500 [AZK55716.1]; EIL78_24100 (TreC) [AZK57812.1]; EIL78_00915 [AZK53610.1]
GH18 (1): EIL78_16020 [AZK56361.1]
GH23 (6): EIL78_04105 (MltC) [AZK58353.1]; EIL78_25150 [AZK58007.1]; EIL78_22940 [AZK57612.1]; EIL78_06965 (MltF) [AZK54726.1]; EIL78_10005 [AZK55268.1]; EIL78_04580 [AZK54290.1]
GH23+CBM50+CBM50 (1): EIL78_21700 [AZK57387.1]
GH24 (3): EIL78_20150 [AZK57102.1]; EIL78_17735 [AZK56675.1]; EIL78_06535 [AZK54649.1]
GH31 (2): EIL78_17950 [AZK56713.1]; EIL78_00480 [AZK53533.1]
GH32 (2): EIL78_04885 [AZK58364.1]; EIL78_19775 [AZK57034.1]
GH33 (1): EIL78_13665 [AZK55928.1]
GH36 (1): EIL78_26440 [AZK58227.1]
GH37 (2): EIL78_10015 [AZK55270.1]; EIL78_01265 (TreF) [AZK53673.1]
GH42 (1): EIL78_20585 [AZK57180.1]
GH43 (1): EIL78_22285 [AZK57491.1]
GH43+CBM91 (2): EIL78_23645 [AZK57733.1]; EIL78_03675 [AZK54127.1]
GH53 (1): EIL78_20590 [AZK57181.1]
GH77 (1): EIL78_01700 [AZK53759.1]
GH78 (2): EIL78_12225 [AZK55666.1]; EIL78_12570 [AZK55729.1]
GH102 (1): EIL78_05315 [AZK54427.1]
GH103 (1): EIL78_06000 [AZK54557.1]
GH105 (1): EIL78_09545 [AZK55184.1]
GH108 (1): EIL78_15350 [AZK56234.1]
GH186 (2): EIL78_16700 (MdoG) [AZK58473.1]; EIL78_11925 [AZK55610.1]
GHnc (4): EIL78_00920 [AZK53611.1]; EIL78_08900 [AZK55085.1]; EIL78_03855 [AZK54158.1]; EIL78_16525 (YceG) [AZK58467.1]
GT2 (12): EIL78_01190 [AZK58330.1]; EIL78_16695 (MdoH) [AZK56484.1]; EIL78_24775 (PgaC) [AZK57934.1]; EIL78_00710 [AZK53573.1]; EIL78_08990 [AZK55101.1]; EIL78_00785 [AZK53587.1]; EIL78_01385 [AZK53696.1]; EIL78_08915 [AZK55088.1]; EIL78_09000 [AZK55103.1]; EIL78_00720 [AZK53575.1]; EIL78_01140 (BcsA) [AZK53650.1]; EIL78_08980 [AZK55100.1]
GT4 (5): EIL78_08985 [AZK58392.1]; EIL78_08920 [AZK55089.1]; EIL78_08910 [AZK55087.1]; EIL78_00730 [AZK53577.1]; EIL78_00725 [AZK53576.1]
GT5 (1): EIL78_01645 (GlgA) [AZK53748.1]
GT9 (5): EIL78_16135 [AZK56384.1]; EIL78_00765 (RfaF) [AZK53583.1]; EIL78_00760 (RfaC) [AZK53582.1]; EIL78_00735 (RfaQ) [AZK53578.1]; EIL78_00745 (fragment) [AZK53580.1]
GT19 (1): EIL78_21855 [AZK57410.1]
GT26 (1): EIL78_25950 [AZK58141.1]
GT28 (1): EIL78_22385 (MurG) [AZK57510.1]
GT30 (1): EIL78_00715 [AZK53574.1]
GT35 (2): EIL78_01695 [AZK53758.1]; EIL78_01650 [AZK53749.1]
GT51 (4): EIL78_22015 [AZK57441.1]; EIL78_01795 [AZK53777.1]; EIL78_07130 [AZK54758.1]; EIL78_02650 [AZK53940.1]
GT56 (1): EIL78_25960 [AZK58143.1]
GT73 (1): EIL78_00755 [AZK53581.1]
GT83 (1): EIL78_01400 [AZK53699.1]
GT111+GT8 (1): EIL78_08970 [AZK55098.1]
GT119 (2): EIL78_22390 (FtsW) [AZK57511.1]; EIL78_18915 (RodA) [AZK56876.1]
GT120 (1): EIL78_25955 [AZK58142.1]
GT121 (1): EIL78_00750 [AZK58324.1]
PL22 (1): EIL78_04860 [AZK54341.1]
CE4 (1): EIL78_12785 (PuuE) [AZK55768.1]
CE4+GH153 (1): EIL78_24770 (PgaB) [AZK57933.1]
CE8 (1): EIL78_18300 [AZK56780.1]
CE9 (1): EIL78_18750 [AZK56853.1]
CBM34+GH13 (1): EIL78_21035 [AZK57267.1]
CBM41+CBM48+GH13 (1): EIL78_22030 (PulA) [AZK57443.1]
CBM48+GH13 (2): EIL78_01630 [AZK53745.1]; EIL78_01635 (GlgX) [AZK53746.1]
CBM50 (4): EIL78_13130 (LysM) [AZK55831.1]; EIL78_04515 [AZK54279.1]; EIL78_09635 (MepM) [AZK55202.1]; EIL78_05635 (NlpD) [AZK54487.1]